Regulation of MITF-M-dependent genes involved in apoptosis

Organism: Gallus gallus
Source: Reactome R-GGA-9824594

Inferred computationally, by protein orthology, from the curated human pathway; names of forms and residue numbers follow that pathway's proteins.

Part of: MITF-M-dependent gene expression

Evidence (PubMed): 12086670, 18451137, 21258399, 8343963, 9199364, 20550935, 19995375, 9510032

Steps:

Step 1: HINT1, SIN3A and HDAC1 bind MITF-M at the BCL2 promoter
Inputs: HINT1 dimer + HDAC1 + MITF-M:BCL2 gene + SIN3A
Outputs: HDAC1:SIN3A:HINT1:MITF-M:BCL2 gene
Location: nucleoplasm
Where:
  HINT1 dimer = complex of 2 HINT1
  MITF-M:BCL2 gene = complex of MITF-M dimer, Ghost homologue of BCL2 gene
  MITF-M dimer = complex of 2 MITF(1-419)
  HDAC1:SIN3A:HINT1:MITF-M:BCL2 gene = complex of HINT1 dimer, HDAC1, MITF-M dimer, Ghost homologue of BCL2 gene, SIN3A
Evidence (PubMed): 25142731, 22647378

Members (4): HDAC1, HINT1, MITF, SIN3A